# Chromatin organisation > nucleosome remodeling > ISWI chromatin remodeling complexes > ISWI-CDD complex

Organism: Physcomitrium patens
Source: MapMan bin assignment (PLAZA 5.0)

Chromatin organisation > nucleosome remodeling > ISWI chromatin remodeling complexes > ISWI-CDD complex > component DDR (4):
Pp3c1_8040, Pp3c1_8046, Pp3c2_28330, Pp3c2_28350

Chromatin organisation > nucleosome remodeling > ISWI chromatin remodeling complexes > ISWI-CDD complex > component DDW (2):
LOC112276422 Pp3c1_29080

Identifier: 12.4.2.4
Parent bin: Chromatin organisation > nucleosome remodeling > ISWI chromatin remodeling complexes
Child terms with annotated genes: Chromatin organisation > nucleosome remodeling > ISWI chromatin remodeling complexes > ISWI-CDD complex > component DDR (4); Chromatin organisation > nucleosome remodeling > ISWI chromatin remodeling complexes > ISWI-CDD complex > component DDW (2)
